Carbohydrate-active enzymes of one genome, by CAZy family (locus or protein name [GenBank protein]).
Glycoside Hydrolases (GH) in 37 proteins; GlycosylTransferases (GT) in 39 proteins; Carbohydrate Esterases (CE) in 5 proteins; Auxiliary Activitys (AA) in 2 proteins; Carbohydrate-Binding Modules (CBM) in 14 proteins

GH2
  ACEPA4_09120 [XGK37412.1]
GH3
  ACEPA4_11980 [XGK34196.1]
  ACEPA4_10460 [XGK33913.1]
  ACEPA4_10435 [XGK37681.1]
  ACEPA4_14700 (NagZ) [XGK34694.1]
  ACEPA4_01895 [XGK36067.1]
GH13
  ACEPA4_05290 [XGK36701.1]
  ACEPA4_05315 [XGK36706.1]
GH15
  ACEPA4_15670 [XGK34884.1]
GH18
  ACEPA4_13920 [XGK34550.1]
GH19
  ACEPA4_12320 [XGK34251.1]
  ACEPA4_01205 [XGK35946.1]
GH20
  ACEPA4_17035 [XGK35143.1]
GH23
  ACEPA4_16950 [XGK37730.1]
  ACEPA4_02265 [XGK36139.1]
  ACEPA4_07095 [XGK37043.1]
GH23+CBM50
  ACEPA4_14190 [XGK34599.1]
  ACEPA4_04440 [XGK36544.1]
GH31+CBM32+CBM51
  ACEPA4_18955 [XGK37743.1]
GH43
  ACEPA4_10425 [XGK33909.1]
GH43+CBM91
  ACEPA4_10440 [XGK37682.1]
GH67
  ACEPA4_10450 [XGK33911.1]
GH73
  ACEPA4_09665 (FlgJ) [XGK37514.1]
GH92
  ACEPA4_09095 [XGK37407.1]
  ACEPA4_16665 [XGK35076.1]
  ACEPA4_11050 [XGK34023.1]
GH97
  ACEPA4_05300 [XGK36703.1]
GH102
  ACEPA4_00525 [XGK35816.1]
GH103
  ACEPA4_17145 (MltB) [XGK35164.1]
  ACEPA4_19895 [XGK35673.1]
GH109
  ACEPA4_18945 [XGK35504.1]
GH144
  ACEPA4_13265 [XGK34432.1]
GH186
  ACEPA4_00205 [XGK35754.1]
GHnc
  ACEPA4_18845 [XGK35486.1]
  ACEPA4_12395 [XGK34263.1]
GT1
  ACEPA4_19610 [XGK35627.1]
GT2
  ACEPA4_02730 [XGK36228.1]
  ACEPA4_19660 [XGK35637.1]
  ACEPA4_19460 [XGK35599.1]
  ACEPA4_03005 [XGK36280.1]
  ACEPA4_10335 [XGK33891.1]
  ACEPA4_17735 [XGK35276.1]
  ACEPA4_17560 (MdoH) [XGK35245.1]
  ACEPA4_13440 (PgaC) [XGK34464.1]
  ACEPA4_15140 [XGK34780.1]
  ACEPA4_15740 [XGK34898.1]
GT2+GTnc
  ACEPA4_02680 [XGK36218.1]
  ACEPA4_15330 [XGK34818.1]
GT4
  ACEPA4_15755 [XGK34901.1]
  ACEPA4_14070 [XGK34576.1]
  ACEPA4_16655 [XGK35074.1]
  ACEPA4_15745 [XGK34899.1]
  ACEPA4_04285 [XGK36524.1]
GT9
  ACEPA4_04480 [XGK36551.1]
GT19
  ACEPA4_06555 (LpxB) [XGK37648.1]
GT20
  ACEPA4_15675 (OtsA) [XGK34885.1]
GT28
  ACEPA4_03260 (MurG) [XGK36329.1]
GT30
  ACEPA4_16635 (WaaA) [XGK35070.1]
GT41
  ACEPA4_03790 [XGK36431.1]
GT51
  ACEPA4_15145 (MtgA) [XGK34781.1]
  ACEPA4_16135 [XGK34975.1]
  ACEPA4_15325 (MrcB) [XGK34817.1]
  ACEPA4_14965 (PbpC) [XGK34745.1]
GT105
  ACEPA4_15775 [XGK34905.1]
GT119
  ACEPA4_17165 (RodA) [XGK35168.1]
  ACEPA4_17160 (RodA) [XGK35167.1]
  ACEPA4_03255 (FtsW) [XGK36328.1]
GT121
  ACEPA4_17740 [XGK35277.1]
  ACEPA4_16650 [XGK35073.1]
GTnc
  ACEPA4_15765 [XGK34903.1]
  ACEPA4_03050 [XGK36288.1]
  ACEPA4_03000 [XGK36279.1]
CE4+GH153
  ACEPA4_13435 (PgaB) [XGK34463.1]
CE9
  ACEPA4_18980 [XGK35509.1]
  ACEPA4_17005 (NagA) [XGK35137.1]
CE11
  ACEPA4_03290 (LpxC) [XGK36334.1]
CE20
  ACEPA4_10445 [XGK37683.1]
AA10+CBM73
  ACEPA4_19265 [XGK35563.1]
  ACEPA4_19270 [XGK35564.1]
CBM12+GH18
  ACEPA4_02925 [XGK36266.1]
CBM32
  ACEPA4_08785 [XGK37349.1]
  ACEPA4_13245 [XGK34428.1]
CBM50
  ACEPA4_07595 [XGK37129.1]
  ACEPA4_17765 [XGK35282.1]
  ACEPA4_14450 [XGK37714.1]
  ACEPA4_18185 [XGK35362.1]

Together, these records describe Stenotrophomonas sp. P2112.